A KEGG organism pathway
Organism: Deinococcus taeanensis (Prokaryotes > Bacteria > Deinococcota > Deinococcus)
Derived from the reference map by orthology, which does not show that the pathway is active here.

Interactions and regulation (reference wiring, genes placed by orthology):
Orthophosphate is linked to the complex of pstB + pstA + pstC + pstS (relation type not given).
Alkanesulfonate is linked to the complex of LAJ19_04755 [ssuB]/LAJ19_19270 [ssuB] + LAJ19_04760 [ssuC]/LAJ19_19275 [ssuC] + LAJ19_01735 [ssuA]/LAJ19_04765 [ssuA]/LAJ19_19280 [ssuA] (relation type not given).
Sodium cation is linked to the complex of LAJ19_07215 [natA] + LAJ19_07210 [natB] (relation type not given).
Spermidine/Putrescine is linked to the complex of LAJ19_07130 [potA] + LAJ19_07125 [potB] + LAJ19_07120 [potC] + LAJ19_07115 [potD] (relation type not given).
Thiamine is linked to the complex of LAJ19_03510 [thiQ] + LAJ19_03515 [thiP] + LAJ19_03520 [thiB] (relation type not given).
Fe3+ is linked to LAJ19_02325 [afuC]/LAJ19_17365 [afuC] (relation type not given).
Molybdate is linked to the complex of LAJ19_09225 [modF] + LAJ19_18895 [modB] + modA (relation type not given).
L-Cystine is linked to the complex of LAJ19_15395 [tcyB] + LAJ19_13555 [tcyA] (relation type not given).
Lipoprotein is linked to the complex of LAJ19_04975 [lolD] + LAJ19_03700 [lolC_E_F] (relation type not given).
Lipopolysaccharide is linked to the complex of lptB + LAJ19_05790 [lptG]/LAJ19_12250 [lptG] + LAJ19_12245 [lptF] (relation type not given).
Heme is linked to the complex of LAJ19_04350 [ccmA] + LAJ19_04345 [ccmB] + ccsA (relation type not given).
Maltose/Maltodextrin is linked to LAJ19_05965 [msmX] (relation type not given).
Betaine/Choline/L-Proline is linked to the complex of LAJ19_13145 [opuA] + LAJ19_13140 [opuBD]/LAJ19_13150 [opuBD] + LAJ19_13155 [opuC] (relation type not given).
Galactose oligosaccharide/Cyclomaltodextrin/Maltodextrin is linked to the complex of LAJ19_05965 [msmX] + LAJ19_07225 [ganQ] + LAJ19_07230 [ganP] + LAJ19_07235 [cycB]/LAJ19_15230 [cycB] (relation type not given).
L-Valine/L-Leucine/L-Isoleucine is linked to the complex of LAJ19_00925 [livF] group (LAJ19_00925 [livF], LAJ19_08185 [livF], LAJ19_08620 [livF], LAJ19_10870 [livF], LAJ19_15540 [livF], LAJ19_15680 [livF], LAJ19_16745 [livF], LAJ19_19745 [livF]) + LAJ19_19740 [livG] group (LAJ19_19740 [livG], LAJ19_00930 [livG], LAJ19_08180 [livG], LAJ19_08615 [livG], LAJ19_10865 [livG], LAJ19_15515 [livG], LAJ19_15685 [livG], LAJ19_16750 [livG]) + LAJ19_00910 [livM] group (LAJ19_00910 [livM], LAJ19_08175 [livM], LAJ19_08610 [livM], LAJ19_10860 [livM], LAJ19_15530 [livM], LAJ19_15690 [livM], LAJ19_16755 [livM]) + LAJ19_00915 [livH] group (LAJ19_00915 [livH], LAJ19_08170 [livH], LAJ19_08605 [livH], LAJ19_10855 [livH], LAJ19_15525 [livH], LAJ19_15695 [livH], LAJ19_16760 [livH], LAJ19_19735 [livH]) + LAJ19_00920 [livK] group (LAJ19_00920 [livK], LAJ19_07940 [livK], LAJ19_08165 [livK], LAJ19_08600 [livK], LAJ19_10850 [livK], LAJ19_15535 [livK], LAJ19_15700 [livK], LAJ19_15825 [livK], LAJ19_16765 [livK], LAJ19_19730 [livK]) (relation type not given).
Melibiose/Raffinose/Isomaltotriose is linked to the complex of LAJ19_05965 [msmX] + LAJ19_17090 [msmG] + LAJ19_17095 [msmF] + LAJ19_17100 [msmE] (relation type not given).
Lactose/L-Arabinose is linked to the complex of LAJ19_05550 [lacG] + LAJ19_05555 [lacF] + LAJ19_05560 [lacE] (relation type not given).
Mannitol/D-Sorbitol is linked to the complex of LAJ19_05965 [msmX] + LAJ19_18010 [smoG] + LAJ19_18005 [smoF] + LAJ19_18000 [smoE] (relation type not given).
D-Methionine is linked to the complex of LAJ19_19315 [metN] + LAJ19_19310 [metI] + LAJ19_19300 [metQ]/LAJ19_19305 [metQ] (relation type not given).
Sucrose/Maltose/alpha,alpha-Trehalose is linked to LAJ19_05965 [msmX] (relation type not given).
Oligopeptide is linked to LAJ19_14100 [oppD] (relation type not given).
alpha,alpha-Trehalose/Maltose is linked to the complex of LAJ19_07370 [thuG]/LAJ19_08450 [thuG] + LAJ19_07375 [thuF]/LAJ19_08445 [thuF] + LAJ19_07380 [thuE]/LAJ19_08440 [thuE] (relation type not given).
Cellobiose is linked to the complex of LAJ19_05965 [msmX] + LAJ19_11965 [cebG] + LAJ19_11960 [cebF] + LAJ19_11955 [cebE] (relation type not given).
Chitobiose is linked to the complex of LAJ19_06490 [chiG]/LAJ19_19210 [chiG] + LAJ19_06495 [chiF]/LAJ19_19205 [chiF] + LAJ19_06610 [chiE]/LAJ19_19200 [chiE] (relation type not given).
alpha-1,5-L-Arabinobiose/alpha-1,5-L-Arabinotriose/alpha-1,5-L-Arabinotetraose is linked to LAJ19_05965 [msmX] (relation type not given).
Chitobiose is linked to LAJ19_05965 [msmX] (relation type not given).
Fe(III)dicitrate is linked to the complex of LAJ19_17865 [fecB]/LAJ19_20185 [fecB] + LAJ19_17870 [fecC] + LAJ19_17855 [fecE] + LAJ19_17860 [fecD] (relation type not given).
D-Glucose/D-Mannose is linked to the complex of LAJ19_05965 [msmX] + LAJ19_11195 [gtsC] + LAJ19_11200 [gtsB] + LAJ19_11205 [gtsA] (relation type not given).
Adenosine/Inosine/Uridine is linked to the complex of LAJ19_04620 [bmpA]/LAJ19_05465 [bmpA] + LAJ19_02575 [nupC]/LAJ19_04635 [nupC] + LAJ19_04120 [nupA]/LAJ19_04645 [nupA] + LAJ19_02580 [nupB]/LAJ19_04640 [nupB] (relation type not given).
D-Galactofuranose is linked to the complex of LAJ19_18350 [ytfQ] + LAJ19_18345 [ytfR] + LAJ19_18335 [ytfT]/LAJ19_18340 [ytfT] (relation type not given).
Biotin is linked to LAJ19_12455 [bioY] (relation type not given).
D-Rhamnose is linked to the complex of LAJ19_15660 [rhaT]/LAJ19_17715 [rhaT] + LAJ19_15670 [rhaQ] + LAJ19_15665 [rhaP] + rhaS (relation type not given).
Xylitol is linked to LAJ19_17710 [xltB] (relation type not given).
AI-2 is linked to the complex of LAJ19_17705 [lsrD] + LAJ19_17700 [lsrB] (relation type not given).
Biotin is linked to LAJ19_12455 [bioY] (relation type not given).
sn-Glycerol 3-phosphate is linked to the complex of LAJ19_01700 [ugpE] + LAJ19_10385 [ugpB] (relation type not given).

Genes:
LAJ19_01735: ABC transporter substrate-binding protein [K15553]
LAJ19_04765: ABC transporter substrate-binding protein [K15553]
LAJ19_19280: aliphatic sulfonate ABC transporter substrate-binding protein [K15553]
LAJ19_04760: ABC transporter permease [K15554]
LAJ19_19275: ABC transporter permease subunit [K15554]
LAJ19_04755: ABC transporter ATP-binding protein [K15555; EC 7.6.2.14]
LAJ19_19270: ATP-binding cassette domain-containing protein [K15555; EC 7.6.2.14]
modA (LAJ19_18890): molybdate ABC transporter substrate-binding protein [K02020]
LAJ19_18895: ABC transporter permease [K02018]
LAJ19_09225: ATP-binding cassette domain-containing protein [K05776]
LAJ19_02325: ABC transporter ATP-binding protein [K02010; EC 7.2.2.7]
LAJ19_17365: ABC transporter ATP-binding protein [K02010; EC 7.2.2.7]
LAJ19_03520: thiamine ABC transporter substrate-binding protein [K02064]
LAJ19_03515: iron ABC transporter permease [K02063]
LAJ19_03510: ABC transporter ATP-binding protein [K02062; EC 7.6.2.15]
LAJ19_07115: spermidine/putrescine ABC transporter substrate-binding protein [K11069]
LAJ19_07120: ABC transporter permease [K11070]
LAJ19_07125: ABC transporter permease [K11071]
LAJ19_07130: ABC transporter ATP-binding protein [K11072; EC 7.6.2.11]
LAJ19_13155: ABC transporter substrate-binding protein [K05845]
LAJ19_13140: ABC transporter permease [K05846]
LAJ19_13150: ABC transporter permease [K05846]
LAJ19_13145: ABC transporter ATP-binding protein [K05847; EC 7.6.2.9]
LAJ19_05965: ABC transporter ATP-binding protein [K10112; EC 7.5.2.-]
LAJ19_07235: maltose ABC transporter substrate-binding protein [K15770]
LAJ19_15230: maltose ABC transporter substrate-binding protein [K15770]
LAJ19_07230: ABC transporter permease subunit [K15771]
LAJ19_07225: sugar ABC transporter permease [K15772]
LAJ19_17100: ABC transporter substrate-binding protein [K10117]
LAJ19_17095: sugar ABC transporter permease [K10118]
LAJ19_17090: carbohydrate ABC transporter permease [K10119]
LAJ19_05560: sugar ABC transporter substrate-binding protein [K10188]
LAJ19_05555: sugar ABC transporter permease [K10189]
LAJ19_05550: carbohydrate ABC transporter permease [K10190]
LAJ19_18000: sugar ABC transporter substrate-binding protein [K10227]
LAJ19_18005: sugar ABC transporter permease [K10228]
LAJ19_18010: carbohydrate ABC transporter permease [K10229]
LAJ19_07380: ABC transporter substrate-binding protein [K10236]
LAJ19_08440: ABC transporter substrate-binding protein [K10236]
LAJ19_07375: sugar ABC transporter permease [K10237]
LAJ19_08445: sugar ABC transporter permease [K10237]
LAJ19_07370: carbohydrate ABC transporter permease [K10238]
LAJ19_08450: carbohydrate ABC transporter permease [K10238]
LAJ19_11955: extracellular solute-binding protein [K10240]
LAJ19_11960: sugar ABC transporter permease [K10241]
LAJ19_11965: carbohydrate ABC transporter permease [K10242]
LAJ19_06610: sugar ABC transporter substrate-binding protein [K17244]
LAJ19_19200: sugar ABC transporter substrate-binding protein [K17244]
LAJ19_06495: sugar ABC transporter permease [K17245]
LAJ19_19205: sugar ABC transporter permease [K17245]
LAJ19_06490: carbohydrate ABC transporter permease [K17246]
LAJ19_19210: carbohydrate ABC transporter permease [K17246]
LAJ19_04620: BMP family ABC transporter substrate-binding protein [K07335]
LAJ19_05465: BMP family ABC transporter substrate-binding protein [K07335]
LAJ19_02580: ABC transporter permease [K23535]
LAJ19_04640: ABC transporter permease [K23535]
LAJ19_02575: ABC transporter permease [K23536]
LAJ19_04635: ABC transporter permease [K23536]
LAJ19_04120: ABC transporter ATP-binding protein [K23537]
LAJ19_04645: ABC transporter ATP-binding protein [K23537]
LAJ19_11205: ABC transporter substrate-binding protein [K17315]
LAJ19_11200: sugar ABC transporter permease [K17316]
LAJ19_11195: carbohydrate ABC transporter permease [K17317]
LAJ19_18350: ABC transporter substrate-binding protein [K23508]
LAJ19_18335: ABC transporter permease [K23509]
LAJ19_18340: ABC transporter permease [K23509]
LAJ19_18345: sugar ABC transporter ATP-binding protein [K10820; EC 7.5.2.9]
rhaS (LAJ19_15675): rhamnose ABC transporter substrate-binding protein [K10559]
LAJ19_15665: ABC transporter permease [K10560]
LAJ19_15670: ABC transporter permease [K10561]
LAJ19_15660: sugar ABC transporter ATP-binding protein [K10562; EC 7.5.2.-]
LAJ19_17715: sugar ABC transporter ATP-binding protein [K10562; EC 7.5.2.-]
LAJ19_17710: ABC transporter permease [K17206]
LAJ19_10385: ABC transporter substrate-binding protein [K05813]
LAJ19_01700: carbohydrate ABC transporter permease [K05815]
pstS (LAJ19_18105): phosphate ABC transporter substrate-binding protein PstS [K02040]
pstC (LAJ19_18110): phosphate ABC transporter permease subunit PstC [K02037]
pstA (LAJ19_18115): phosphate ABC transporter permease PstA [K02038]
pstB (LAJ19_18120): phosphate ABC transporter ATP-binding protein PstB [K02036; EC 7.3.2.1]
LAJ19_13555: transporter substrate-binding domain-containing protein [K02424]
LAJ19_15395: amino acid ABC transporter permease [K10009]
LAJ19_00920: ABC transporter substrate-binding protein [K01999]
LAJ19_07940: branched-chain amino acid ABC transporter substrate-binding protein [K01999]
LAJ19_08165: ABC transporter substrate-binding protein [K01999]
LAJ19_08600: branched-chain amino acid ABC transporter substrate-binding protein [K01999]
LAJ19_10850: ABC transporter substrate-binding protein [K01999]
LAJ19_15535: ABC transporter substrate-binding protein [K01999]
LAJ19_15700: ABC transporter substrate-binding protein [K01999]
LAJ19_15825: branched-chain amino acid ABC transporter substrate-binding protein [K01999]
LAJ19_16765: ABC transporter substrate-binding protein [K01999]
LAJ19_19730: ABC transporter substrate-binding protein [K01999]
LAJ19_00915: branched-chain amino acid ABC transporter permease [K01997]
LAJ19_08170: branched-chain amino acid ABC transporter permease [K01997]
LAJ19_08605: branched-chain amino acid ABC transporter permease [K01997]
LAJ19_10855: branched-chain amino acid ABC transporter permease [K01997]
LAJ19_15525: branched-chain amino acid ABC transporter permease [K01997]
LAJ19_15695: branched-chain amino acid ABC transporter permease [K01997]
LAJ19_16760: branched-chain amino acid ABC transporter permease [K01997]
LAJ19_19735: branched-chain amino acid ABC transporter permease [K01997]
LAJ19_00910: branched-chain amino acid ABC transporter permease [K01998]
LAJ19_08175: branched-chain amino acid ABC transporter permease [K01998]
LAJ19_08610: branched-chain amino acid ABC transporter permease [K01998]
LAJ19_10860: branched-chain amino acid ABC transporter permease [K01998]
LAJ19_15530: branched-chain amino acid ABC transporter permease [K01998]
LAJ19_15690: branched-chain amino acid ABC transporter permease [K01998]
LAJ19_16755: branched-chain amino acid ABC transporter permease [K01998]
LAJ19_19740: branched-chain amino acid ABC transporter ATP-binding protein/permease [K01995]
LAJ19_00930: ABC transporter ATP-binding protein [K01995]
LAJ19_08180: ABC transporter ATP-binding protein [K01995]
LAJ19_08615: ABC transporter ATP-binding protein [K01995]
LAJ19_10865: ABC transporter ATP-binding protein [K01995]
LAJ19_15515: ABC transporter ATP-binding protein [K01995]
LAJ19_15685: ABC transporter ATP-binding protein [K01995]
LAJ19_16750: ABC transporter ATP-binding protein [K01995]
LAJ19_00925: ABC transporter ATP-binding protein [K01996]
LAJ19_08185: ABC transporter ATP-binding protein [K01996]
LAJ19_08620: ABC transporter ATP-binding protein [K01996]
LAJ19_10870: ABC transporter ATP-binding protein [K01996]
LAJ19_15540: ABC transporter ATP-binding protein [K01996]
LAJ19_15680: ABC transporter ATP-binding protein [K01996]
LAJ19_16745: ABC transporter ATP-binding protein [K01996]
LAJ19_19745: ABC transporter ATP-binding protein [K01996]
LAJ19_19300: MetQ/NlpA family ABC transporter substrate-binding protein [K02073]
LAJ19_19305: MetQ/NlpA family ABC transporter substrate-binding protein [K02073]
LAJ19_19310: ABC transporter permease [K02072]
LAJ19_19315: ATP-binding cassette domain-containing protein [K02071]
LAJ19_14100: ABC transporter ATP-binding protein [K15583]
LAJ19_17865: ABC transporter substrate-binding protein [K23181]
LAJ19_20185: ABC transporter substrate-binding protein [K23181]
LAJ19_17860: iron ABC transporter permease [K23182]
LAJ19_17870: iron ABC transporter permease [K23183]
LAJ19_17855: ABC transporter ATP-binding protein [K23184; EC 7.2.2.18]
LAJ19_12455: biotin transporter BioY [K03523]
LAJ19_17700: substrate-binding domain-containing protein [K10555]
LAJ19_17705: ABC transporter permease [K10557]
LAJ19_07210: ABC transporter permease [K09696]
LAJ19_07215: ATP-binding cassette domain-containing protein [K09697; EC 7.2.2.4]
LAJ19_03700: ABC transporter permease [K09808]
LAJ19_04975: ABC transporter ATP-binding protein [K09810; EC 7.6.2.-]
ccsA (LAJ19_04330): cytochrome c biogenesis protein CcsA [K02195]
LAJ19_04345: heme exporter protein CcmB [K02194]
LAJ19_04350: ATP-binding cassette domain-containing protein [K02193; EC 7.6.2.5]
LAJ19_12245: LptF/LptG family permease [K07091]
LAJ19_05790: LptF/LptG family permease [K11720]
LAJ19_12250: LptF/LptG family permease [K11720]
lptB (LAJ19_10395): LPS export ABC transporter ATP-binding protein [K06861; EC 7.5.2.5]
LAJ19_06030: ABC transporter permease [K09811]
ftsE (LAJ19_06035): cell division ATP-binding protein FtsE [K09812]
LAJ19_02125: ABC transporter ATP-binding protein/permease [K11085; EC 7.5.2.6]
LAJ19_09645: ABC transporter ATP-binding protein/permease [K18889]
LAJ19_09640: ABC transporter ATP-binding protein/permease [K18890]
LAJ19_17845: ATP-binding cassette domain-containing protein [K16012]
LAJ19_17850: ATP-binding cassette domain-containing protein [K16013]

This pathway is ABC transporters - Deinococcus taeanensis.
KEGG pathway dtae02010
Class: Environmental Information Processing > Membrane transport
